A KEGG organism pathway
Organism: Streptomyces albidicamelliae (Prokaryotes > Bacteria > Actinomycetota > Streptomyces)
The steps and any description are KEGG's general ones. This genome's genes are matched to them by orthology.
Only part of this genome's gene assignments is listed here.

Reactions:
5-Carboxy-2-pentenoyl-CoA => (3S)-3-Hydroxyadipyl-CoA. 5-Carboxy-2-pentenoyl-CoA + H2O <=> (3S)-3-Hydroxyadipyl-CoA (R06942, EC 4.2.1.17). Catalysed by enoyl-CoA hydratase: N8I86_26305; 3-hydroxyacyl-CoA dehydrogenase / enoyl-CoA hydratase / 3-hydroxybutyryl-CoA epimerase: N8I86_31270.
(3S)-3-Hydroxyadipyl-CoA => 3-Oxoadipyl-CoA. (3S)-3-Hydroxyadipyl-CoA + NAD+ <=> 3-Oxoadipyl-CoA + NADH + H+ (R06941, EC 1.1.1.35). Catalysed by 3-hydroxyacyl-CoA dehydrogenase / enoyl-CoA hydratase / 3-hydroxybutyryl-CoA epimerase: N8I86_31270.

This pathway is Caprolactam degradation - Streptomyces albidicamelliae.
KEGG pathway sabd00930
Class: Metabolism > Xenobiotics biodegradation and metabolism
